Organism: Sunxiuqinia elliptica. Proteins placed by automatic annotation (unreviewed entries).

Sub-pathway: dimethylallyl diphosphate from (2E)-4-hydroxy-3-methylbutenyl diphosphate
Step 1 of 1: 4-hydroxy-3-methylbut-2-enyl diphosphate reductase (EC 1.17.7.4). Genes: ispH (SAMN05216283_11468, A0A1I2L766)
  isopentenyl diphosphate + 2 oxidized [2Fe-2S]-[ferredoxin] + H2O = (2E)-4-hydroxy-3-methylbut-2-enyl diphosphate + 2 reduced [2Fe-2S]-[ferredoxin] + 2 H(+) [RHEA:24488]
  dimethylallyl diphosphate + 2 oxidized [2Fe-2S]-[ferredoxin] + H2O = (2E)-4-hydroxy-3-methylbut-2-enyl diphosphate + 2 reduced [2Fe-2S]-[ferredoxin] + 2 H(+) [RHEA:24825]

Pathway: dimethylallyl diphosphate biosynthesis (isoprenoid biosynthesis) in Sunxiuqinia elliptica.
